Organism: Corynebacterium camporealensis. Proteins placed by automatic annotation (unreviewed entries).

Other members. Genes: pafA (UL81_05990, A0A0F6QW20)

Pathway: protein pupylation (protein modification) in Corynebacterium camporealensis.
